MapMan bin: Photosynthesis > photophosphorylation > photosystem I > assembly and maintenance > assembly factor (HCF101)
Species: Zostera marina
Database: MapMan bin assignment (PLAZA 5.0)
Identifier: 1.1.4.3.1
Parent bin: Photosynthesis > photophosphorylation > photosystem I > assembly and maintenance

Genes assigned to this bin (1):
- Zosma01g08430
